Acinetobacter towneri SAAt401

Carbohydrate-active enzymes of this genome, by CAZy family (locus or protein name [GenBank protein]).
Taxonomy ID: 202956
Lineage: cellular organisms; Bacteria; Pseudomonadati; Pseudomonadota; Gammaproteobacteria; Moraxellales; Moraxellaceae; Acinetobacter
Glycoside Hydrolases (GH) in 15 proteins; GlycosylTransferases (GT) in 19 proteins; Carbohydrate Esterases (CE) in 2 proteins; Carbohydrate-Binding Modules (CBM) in 5 proteins

GH3
  QSG83_03160 (NagZ) [WOE29215.1]
GH19
  QSG83_14980 [WOE28637.1]
GH23
  QSG83_13370 [WOE30297.1]
  QSG83_11755 [WOE28068.1]
  QSG83_08710 [WOE30259.1]
  QSG83_06510 [WOE29811.1]
  QSG83_11740 [WOE28065.1]
GH23+CBM50+CBM50+CBM50+CBM50+CBM50+CBM50+CBM50+CBM50
  QSG83_05530 [WOE29640.1]
GH25
  QSG83_14765 [WOE28604.1]
GH103
  QSG83_05805 (MltB) [WOE29682.1]
  QSG83_15970 [WOE28800.1]
GH153
  QSG83_12055 (PgaB) [WOE28123.1]
GHnc
  QSG83_12070 (fragment) [WOE28126.1]
  QSG83_05800 [WOE29681.1]
  QSG83_10770 (MltG) [WOE27898.1]
GT2
  QSG83_12065 (PgaC) [WOE28125.1]
  QSG83_03620 [WOE29299.1]
  QSG83_03655 [WOE29306.1]
  QSG83_03660 [WOE29307.1]
GT4
  QSG83_03820 [WOE29339.1]
  QSG83_03630 [WOE29301.1]
  QSG83_13545 [WOE28383.1]
  QSG83_15720 [WOE28756.1]
  QSG83_15710 [WOE28754.1]
  QSG83_03665 [WOE29308.1]
GT19
  QSG83_07740 (LpxB) [WOE30037.1]
GT28
  QSG83_01590 (MurG) [WOE28932.1]
GT30
  QSG83_01705 [WOE28954.1]
GT51
  QSG83_02200 (PonA) [WOE29040.1]
  QSG83_11655 (MtgA) [WOE28049.1]
  QSG83_06745 (MrcB) [WOE29855.1]
GT119
  QSG83_07705 (RodA) [WOE30030.1]
  QSG83_14540 (FtsW) [WOE28562.1]
GTnc
  QSG83_15725 [WOE28757.1]
CE4
  QSG83_12080 (fragment) [WOE28128.1]
CE11
  QSG83_01620 (LpxC) [WOE28938.1]
CBM13
  QSG83_05340 (fragment) [WOE29604.1]
CBM50
  QSG83_10525 [WOE27853.1]
  QSG83_12620 (LysM) [WOE28223.1]
  QSG83_14855 [WOE28614.1]